# Cadherin signaling - Balearica regulorum gibbericeps (East African grey crowned-crane)
KEGG pathway breg04519
Organism: Balearica regulorum gibbericeps (East African grey crowned-crane) (Eukaryotes > Animals > Birds > other Neoaves)
Projected from a reference pathway through KEGG orthologs, so not all of it need apply to this organism.
Only part of this genome's gene assignments is listed here.

Interactions and regulation (reference wiring, genes placed by orthology)
Key: -> activation, -| inhibition, => induced expression, =| repressed expression, --- binding, -+- dissociation, ..> indirect effect, -/- lost interaction, ... state change.
the complex of WASF1 + ABI2 + NCKAP1 + CYFIP1/CYFIP2 -> ARPC5 group (ARPC5, ARPC3, ARPC1A, ARPC1B, ACTR3B, ACTR3, ACTR2, ARPC2)
ARPC5 group -> ACTG1/ACTB/104632918 [ACTB_G1]
WNT16 group (WNT16, WNT4, WNT2, WNT3, WNT3A, WNT5B, WNT6, WNT7A, WNT7B, WNT8A, WNT8B, WNT10A, WNT11, WNT9A, WNT9B, 104639746 [WNT4], 104641184 [WNT11]) -> FZD10 group (FZD10, FZD2, FZD5, FZD3, FZD7, FZD4, FZD6)
FZD10 group -> DVL1/DVL3
DVL1/DVL3 -| the complex of GSK3B + APC2/APC
CDH2 group (CDH2, CDH4, CDH5, CDH7, CDH10, CDH11, CDH12, CDH13, CDH17, CDH20, CDH26, CDH23, CDH22) -+- CTNND1; CTNNB1
CTNND1 -> VAV3
CTNND1 -| RHOA
VAV3 -> CDC42; RAC1/RAC2/RAC3
RHOA -> ROCK1
ROCK1 -> CHUK/IKBKB (indirect effect)
CHUK/IKBKB phosphorylates NFKBIA
NFKBIA -+- NFKB1
CTNNB1 -> CTNNB1 (indirect effect)
CTNNB1 -+- CTNNA2/CTNNA1
CTNNB1 -> the complex of LEF1/TCF7L2 + CREBBP/EP300
CTNNA2/CTNNA1 -| CHUK/IKBKB
GSK3B -| CTNNB1 (phosphorylation)
the complex of PCDHAC1/104635494 [PCDHA] + 104636655 [PCDHGC] -| 104631809 [PTK2]
104636655 [PCDHGC] -| CTNNB1
RAC1/RAC2/RAC3 -> WASF1
CDH2 group --- CTNNB1; CTNND1
CDH2 group -> EGFR; MET; FLT4/KDR; IGF1R; PDGFRA/PDGFRB
CTNND1 -> ARHGAP35
ARHGAP35 -| RHOA
CTNNB1 --- CTNNA2/CTNNA1
CTNNA2/CTNNA1 --- ACTG1/ACTB/104632918 [ACTB_G1]; AFDN group (AFDN, LIMA1, TJP1, VCL, ACTN1)
CTNNA2/CTNNA1 -> the complex of WWC1 + NF2/104642649 [NF2]
AFDN group --- ACTG1/ACTB/104632918 [ACTB_G1]
WWC1 -> the complex of LATS1/LATS2 + MOB1A
the complex of LATS1/LATS2 + MOB1A -| the complex of TEAD1/TEAD3/TEAD4 + YAP1/WWTR1 (phosphorylation)
NF2/104642649 [NF2] -> the complex of SAV1 + STK3
the complex of SAV1 + STK3 -> LATS1/LATS2 (phosphorylation)
PCDH11X group (PCDH11X, PCDH1, PCDH20, PCDH9) -| PPP1CC/PPP1CB; CTNNB1
PCDH18 group (PCDH18, PCDH8, PCDH12, PCDH17, PCDH19, 104635043 [PCDH12_17_18]) -> the complex of GSK3B + APC2/APC + CSNK1A1 (indirect effect)
PCDH18 group -> TAOK1/TAOK3
PCDH18 group --- CDH2/CDH11
TAOK1/TAOK3 -> MAP2K3 (phosphorylation)
MAP2K3 -> MAPK12 group (MAPK12, MAPK13, MAPK11, MAPK14) (phosphorylation)
MAPK12 group -> the complex of CDH2 + PCDH18 group + TAOK1/TAOK3
EGFR -> RRAS2 group (RRAS2, MRAS, HRAS, KRAS, NRAS) (indirect effect)
RRAS2 group -> RAF1
RAF1 -> MAP2K1/MAP2K2 (phosphorylation)
MAP2K1/MAP2K2 -> MAPK1 (phosphorylation)
PCDH18 group --- CDH2; the complex of WASF1 + ABI2 + NCKAP1 + CYFIP1/CYFIP2
the complex of WASF1 + ABI2 + NCKAP1 + CYFIP1/CYFIP2 -> ARPC5 group
ACTG1/ACTB/104632918 [ACTB_G1] -> CDH2; GABRR3 group (GABRR3, GABRR2, GABRR1, GABRA2, GABRA4, GABRA1, GABRA6, GABRA5, GABRB3, GABRB2, GABRD, GABRG1, GABRG3, GABRG2, GABRP, 104639917 [GABRA], 104630546 [GABRE], 104637928 [GABRP], 104642399 [GABRQ]) (indirect effect)
PCDH18 group --- GABRR3 group
ERBIN -| SHOC2
SHOC2 -> RRAS2 group
PKP1 -| the complex of YWHAB group (YWHAB, YWHAQ, YWHAE, YWHAG, YWHAH) + YAP1/WWTR1
PKP2 -> YAP1/WWTR1 (indirect effect)
CDH23 --- USH1C/USH1G
USH1C/USH1G --- MYO1F group (MYO1F, MYO1A, MYO1D, MYO1C, MYO1E, MYO1B, MYO1H, MYO7A)
WNT16 group -> FZD10 group
FZD10 group -> CTNNB1 (indirect effect)
CTNNB1 -> the complex of LEF1/TCF7L2 + CREBBP/EP300
the complex of DSG4/DSG2 + 104644058 [DSC2] --- the complex of PKP3/PKP1/PKP2 + DSP
the complex of DSG4/DSG2 + 104644058 [DSC2] -> GJA1; SCN3B group (SCN3B, SCN2B, SCN4B, SCN5A) (indirect effect)
the complex of PKP3/PKP1/PKP2 + DSP --- KRT10 group (KRT10, VIM, 104632455 [KRT1], 104632457 [KRT1])
DCHS1 --- FAT4
FAT4 --- AMOTL1; the complex of MPDZ + PALS1; RERE
CELSR3 --- the complex of CELSR3 + VANGL1
FAT3/FAT2 --- RERE; ABI2 group (ABI2, NCKAP1, CYFIP1, CYFIP2, WASF1); ENAH
VANGL1 -> PRICKLE1/PRICKLE2
WNT5B/WNT11/104641184 [WNT11] -> the complex of CELSR3 + FZD10 group
the complex of CELSR3 + FZD10 group -> the complex of DVL1/DVL3 + ANKRD6
the complex of DVL1/DVL3 + ANKRD6 -> DAAM2
the complex of DVL1/DVL3 + ANKRD6 -> RAC1/RAC2/RAC3 (indirect effect)
DAAM2 -+- RHOA
RHOA -> MAPK10/MAPK8/MAPK9 (indirect effect)
RAC1/RAC2/RAC3 -> MAPK10/MAPK8/MAPK9 (indirect effect)

Genes
WNT2 (104636302): protein Wnt-2 [K00182]
WNT3 (104640067): wingless-type MMTV integration site family, member 3 [K00312]
WNT3A (104642654): wingless-type MMTV integration site family, member 3 [K00312]
WNT4 (104630187): protein Wnt-4 [K00408]
104639746: wingless-type MMTV integration site family, member 4 [K00408]
WNT5B (104638281): protein Wnt-5b [K00444]
WNT6 (104634340): protein Wnt-6 [K00445]
WNT7A (104639670): protein Wnt-7a [K00572]
WNT7B (104640417): protein Wnt-7b [K00572]
WNT8A (104640103): LOW QUALITY PROTEIN: protein Wnt-8a [K00714]
WNT8B (104643026): protein Wnt-8b [K00714]
WNT9A (104636524): protein Wnt-9a [K01064]
WNT9B (104637768): protein Wnt-9b [K01064]
WNT10A (104630962): protein Wnt-10a [K01357]
WNT11 (104638910): protein Wnt-11 [K01384]
104641184: wingless-type MMTV integration site family, member 11 [K01384]
WNT16 (104635211): protein Wnt-16 [K01558]
APC2 (104634276): LOW QUALITY PROTEIN: adenomatous polyposis coli protein 2 [K02085]
APC (104640759): adenomatous polyposis coli protein [K02085]
CTNNB1 (104636594): catenin beta-1 [K02105]
FZD2 (104631408): frizzled-2 [K02235]
FZD3 (104638475): frizzled-3 [K02329]
DVL1 (104638587): LOW QUALITY PROTEIN: segment polarity protein dishevelled homolog DVL-1 [K02353]
DVL3 (104641202): segment polarity protein dishevelled [K02353]
FZD4 (104631254): frizzled-4 [K02354]
FZD5 (104642916): frizzled 5/8 [K02375]
FZD6 (104632047): LOW QUALITY PROTEIN: frizzled-6 [K02376]
FZD7 (104637779): frizzled 1/7 [K02432]
NFKB1 (104643753): nuclear factor NF-kappa-B p105 subunit [K02580]
HRAS (104631064): GTPase HRas [K02833]
FZD10 (104637643): frizzled-10 [K02842]
GSK3B (104632165): glycogen synthase kinase-3 beta [K03083; EC 2.7.11.26]
EGFR (104638183): LOW QUALITY PROTEIN: epidermal growth factor receptor [K04361; EC 2.7.10.1]
PDGFRA (104639315): platelet-derived growth factor receptor alpha [K04363; EC 2.7.10.1]
RAF1 (104632729): RAF proto-oncogene serine/threonine-protein kinase-like [K04366; EC 2.7.11.1]
MAP2K1 (104639949): dual specificity mitogen-activated protein kinase kinase 1 [K04368; EC 2.7.12.2]
MAP2K2 (104629471): dual specificity mitogen-activated protein kinase kinase 2 [K04369; EC 2.7.12.2]
MAPK1 (104641266): LOW QUALITY PROTEIN: mitogen-activated protein kinase 1-like [K04371; EC 2.7.11.24]
RAC1 (104630597): ras-related C3 botulinum toxin substrate 1 [K04392]
CDC42 (104641862): cell division control protein 42 homolog isoform X1 [K04393]
STK3 (104635104): serine/threonine kinase 3 [K04412]
TAOK1 (104635718): serine/threonine-protein kinase TAO1 isoform X1 [K04429; EC 2.7.11.1]
TAOK3 (104643750): serine/threonine-protein kinase TAO3 [K04429; EC 2.7.11.1]
MAP2K3 (104636685): dual specificity mitogen-activated protein kinase kinase 3 [K04432; EC 2.7.12.2]
MAPK10 (104633724): mitogen-activated protein kinase 10 [K04440; EC 2.7.11.24]
MAPK8 (104641693): mitogen-activated protein kinase 8 isoform X1 [K04440; EC 2.7.11.24]
MAPK9 (104643707): mitogen-activated protein kinase 9 isoform X1 [K04440; EC 2.7.11.24]
MAPK12 (104636179): mitogen-activated protein kinase 12 [K04441; EC 2.7.11.24]
MAPK13 (104637918): mitogen-activated protein kinase 13 [K04441; EC 2.7.11.24]
MAPK11 (104638381): mitogen-activated protein kinase 11 [K04441; EC 2.7.11.24]
MAPK14 (104638505): mitogen-activated protein kinase 14 [K04441; EC 2.7.11.24]
CHUK (104642304): inhibitor of nuclear factor kappa-B kinase subunit alpha [K04467; EC 2.7.11.10]
TCF7L2 (104643624): transcription factor 7-like 2 [K04491]
LEF1 (104637927): lymphoid enhancer-binding factor 1 [K04492]
CREBBP (104636291): CREB-binding protein [K04498; EC 2.3.1.48]
EP300 (104640440): histone acetyltransferase p300 [K04498; EC 2.3.1.48]
PSEN1 (104634481): presenilin 1 [K04505; EC 3.4.23.-]
VANGL1 (104640430): vang-like [K04510]
PRICKLE1 (104629015): prickle [K04511]
PRICKLE2 (104633866): prickle [K04511]
DAAM2 (104638992): dishevelled associated activator of morphogenesis [K04512]
RHOA (104641328): transforming protein RhoA [K04513]
ROCK1 (104636471): rho-associated protein kinase 1 [K04514; EC 2.7.11.39]
PSEN2 (104629946): presenilin 2 [K04522; EC 3.4.23.-]
CELSR3 (104633951): cadherin EGF LAG seven-pass G-type receptor 3 [K04602]
NFKBIA (104638129): NF-kappa-B inhibitor alpha [K04734]
SCN5A (104635901): sodium channel protein type 5 subunit alpha-like [K04838]
SCN2B (104641615): sodium channel subunit beta-2 [K04846]
SCN3B (104634007): LOW QUALITY PROTEIN: sodium channel subunit beta-3-like [K04847]
SCN4B (104629817): sodium channel subunit beta-4 [K04848]
IGF1R (104636598): insulin-like growth factor 1 receptor [K05087; EC 2.7.10.1]
PDGFRB (104637989): platelet-derived growth factor receptor beta [K05089; EC 2.7.10.1]
FLT4 (104643886): vascular endothelial growth factor receptor 3 isoform X1 [K05097; EC 2.7.10.1]
KDR (104637637): vascular endothelial growth factor receptor 2 [K05098; EC 2.7.10.1]
MET (104634540): hepatocyte growth factor receptor [K05099; EC 2.7.10.1]
RYK (104642525): tyrosine-protein kinase RYK [K05128; EC 2.7.10.1]
GABRA2 (104629673): gamma-aminobutyric acid receptor subunit alpha-2 [K05175]
GABRA4 (104630925): gamma-aminobutyric acid receptor subunit alpha-4 [K05175]
GABRA1 (104632909): gamma-aminobutyric acid receptor subunit alpha-1 [K05175]
104639917: gamma-aminobutyric acid receptor subunit alpha-3-like [K05175]
GABRA6 (104643343): gamma-aminobutyric acid receptor subunit alpha-6 [K05175]
GABRA5 (104643360): gamma-aminobutyric acid receptor subunit alpha-5 [K05175]
GABRB3 (104634152): gamma-aminobutyric acid receptor subunit beta-3 isoform X1 [K05181]
GABRB2 (104636082): gamma-aminobutyric acid receptor subunit beta-2-like [K05181]
GABRD (104630595): gamma-aminobutyric acid receptor subunit delta isoform X1 [K05184]
104630546: gamma-aminobutyric acid receptor subunit gamma-4 [K05185]
GABRG1 (104631244): gamma-aminobutyric acid receptor subunit gamma-1-like [K05186]
GABRG3 (104642748): gamma-aminobutyric acid receptor subunit gamma-3-like [K05186]
GABRG2 (104643503): gamma-aminobutyric acid receptor subunit gamma-2 [K05186]
104637928: gamma-aminobutyric acid receptor subunit pi-like [K05189]
GABRP (104642107): gamma-aminobutyric acid receptor subunit pi isoform X1 [K05189]
GABRR3 (104630048): gamma-aminobutyric acid receptor subunit rho-3 [K05190]
GABRR2 (104636460): gamma-aminobutyric acid receptor subunit rho-2 [K05190]
GABRR1 (104636588): gamma-aminobutyric acid receptor subunit rho-1 [K05190]
104642399: gamma-aminobutyric acid receptor subunit beta-4 [K05192]
RERE (104635841): arginine-glutamic acid dipeptide repeats protein [K05628]
CTNND1 (104634063): catenin delta-1 [K05690]
CTNNA2 (104640280): catenin alpha [K05691]
CTNNA1 (104640467): catenin alpha-1 [K05691]
ACTG1 (104630864): actin, cytoplasmic 1 [K05692]
ACTB (104631241): LOW QUALITY PROTEIN: actin, cytoplasmic 1-like [K05692]
104632918: actin, cytoplasmic type 5 isoform X1 [K05692]
ACTN1 (104639535): alpha-actinin-1 isoform X1 [K05699]
VCL (104641498): vinculin [K05700]
TJP1 (104637734): tight junction protein ZO-1 [K05701]
AFDN (104637077): afadin [K05702]
104631809: focal adhesion kinase 1-like [K05725; EC 2.7.10.2]
VAV3 (104642611): guanine nucleotide exchange factor VAV3 [K05730]
ARHGAP35 (104632441): rho GTPase-activating protein 35 [K05732]
ENAH (104635099): protein enabled homolog isoform X1 [K05746]
CYFIP1 (104637219): cytoplasmic FMR1 interacting protein [K05749]
CYFIP2 (104639441): cytoplasmic FMR1 interacting protein [K05749]
NCKAP1 (104632433): nck-associated protein 1 [K05750]
ABI2 (104642385): abl interactor 2 [K05751]
WASF1 (104633353): WAS protein family, member 1 [K05753]
ARPC5 (104641558): actin-related protein 2/3 complex subunit 5 [K05754]
ARPC3 (104630650): actin-related protein 2/3 complex subunit 3 [K05756]
ARPC1A (104630434): actin-related protein 2/3 complex subunit 1A [K05757]
ARPC1B (104643585): actin-related protein 2/3 complex subunit 1B [K05757]
ARPC2 (104639414): actin-related protein 2/3 complex subunit 2 [K05758]
PALS1 (104633008): MAGUK p55 subfamily member 5 [K06091]
MPDZ (104635813): multiple PDZ domain protein [K06095]
AMOTL1 (104641784): angiomotin like [K06104]
NCSTN (104643222): nicastrin [K06171]
PPP1CC (104636316): LOW QUALITY PROTEIN: serine/threonine-protein phosphatase PP1-gamma catalytic subunit-like [K06269; EC 3.1.3.16]
PPP1CB (104637786): serine/threonine-protein phosphatase PP1-beta catalytic subunit [K06269; EC 3.1.3.16]
CDH5 (104643929): cadherin-5 [K06533]
YWHAE (104635470): 14-3-3 protein epsilon [K06630]
MOB1A (104641502): MOB kinase activator 1A [K06685]
ADAM10 (104637805): disintegrin and metalloproteinase domain-containing protein 10 [K06704; EC 3.4.24.81]
CDH2 (104642088): cadherin-2 [K06736]
CDH4 (104632808): cadherin 4, type 1, R-cadherin [K06797]
CDH7 (104635886): cadherin 7, type 2 [K06799]
CDH10 (104633072): cadherin 10, type 2, T2-cadherin [K06802]
CDH11 (104637122): cadherin 11, type 2, OB-cadherin [K06803]
CDH12 (104634158): cadherin 12, type 2, N-cadherin 2 [K06804]
CDH20 (104640647): cadherin 20, type 2 [K06807]
CDH13 (104633824): cadherin 13, H-cadherin [K06808]
CDH17 (104636253): cadherin 17, LI cadherin [K06811]
CDH22 (104637912): cadherin 22 [K06812]
CDH23 (104636391): cadherin 23 [K06813]
IKBKB (104630091): inhibitor of nuclear factor kappa-B kinase subunit beta [K07209; EC 2.7.11.10]
GJA1 (104643180): gap junction alpha-1 protein [K07372]
DSG2 (104640005): desmoglein 2 [K07597]
DSG4 (104632547): desmoglein 4 [K07599]
104644058: desmocollin 2 [K07601]
104632455: keratin, type I cytoskeletal 19-like isoform X1 [K07604]
104632457: keratin, type I cytoskeletal 42-like [K07604]
KRT10 (104634475): keratin, type I cytoskeletal 10 [K07604]
VIM (104642786): vimentin [K07606]
KRAS (104634279): GTPase KRas isoform X1 [K07827]
NRAS (104635027): GTPase NRas [K07828]
RRAS2 (104641797): ras-related protein R-Ras2 [K07830]
MRAS (104643636): ras-related protein M-Ras [K07831]
RAC2 (104634577): ras-related C3 botulinum toxin substrate 2 [K07860]
RAC3 (104631092): ras-related C3 botulinum toxin substrate 3 [K07861]
LATS1 (104630454): serine/threonine-protein kinase LATS1 [K08791; EC 2.7.11.1]
LATS2 (104637043): serine/threonine-protein kinase LATS2 [K08791; EC 2.7.11.1]
CSNK1A1 (104629812): casein kinase I isoform alpha isoform X1 [K08957; EC 2.7.11.1]
TEAD1 (104632870): transcriptional enhancer factor [K09448]
TEAD3 (104642266): transcriptional enhancer factor [K09448]
TEAD4 (104643436): transcriptional enhancer factor [K09448]
MYO1F (104634359): LOW QUALITY PROTEIN: unconventional myosin-If-like [K10356]
MYO1A (104634936): unconventional myosin-Ia-like [K10356]
MYO1D (104635235): unconventional myosin-Id [K10356]
MYO1C (104635469): unconventional myosin-Ic [K10356]
MYO1E (104636381): unconventional myosin-Ie [K10356]
MYO1B (104638092): unconventional myosin-Ib [K10356]
MYO1H (104643031): unconventional myosin-Ih [K10356]
MYO7A (104634176): unconventional myosin-VIIa [K10359]
DSP (104642123): desmoplakin [K10381]
PKP1 (104640592): plakophilin 1 [K10387]
PKP2 (104632196): plakophilin 2 [K12642]
ERBIN (104634635): erbb2-interacting protein [K12796]
YWHAB (104630853): 14-3-3 protein beta/theta/zeta [K16197]
YWHAQ (104636236): 14-3-3 protein beta/theta/zeta [K16197]
YWHAG (104639020): 14-3-3 protein gamma/eta [K16198]
YWHAH (104641959): 14-3-3 protein gamma/eta [K16198]
104635494: protocadherin alpha [K16493]
PCDHAC1 (104643355): protocadherin alpha [K16493]
104636655: protocadherin gamma subfamily C [K16497]
PCDH11X (104631578): protocadherin delta 1 [K16498]
PCDH1 (104634677): protocadherin delta 1 [K16498]
PCDH20 (104637312): protocadherin delta 1 [K16498]
PCDH9 (104640841): protocadherin delta 1 [K16498]
PCDH18 (104633095): protocadherin 12/17/18, delta 2 [K16499]
104635043: protocadherin 12/17/18, delta 2 [K16499]
PCDH8 (104639087): protocadherin 12/17/18, delta 2 [K16499]
PCDH12 (104639588): protocadherin 12/17/18, delta 2 [K16499]
PCDH17 (104640393): protocadherin 12/17/18, delta 2 [K16499]
PCDH19 (104640577): protocadherin 12/17/18, delta 2 [K16499, K28837]
FAT3 (104633077): protocadherin Fat 1/3 [K16506]
FAT2 (104640390): protocadherin Fat 1/3 [K16506]
DCHS1 (104636735): protocadherin-16/23 [K16507]
FAT4 (104643900): protocadherin Fat 4 [K16669]
NF2 (104634515): merlin [K16684]
104642649: merlin [K16684]
WWC1 (104642457): protein KIBRA [K16685]
SAV1 (104643852): scaffold protein salvador [K16686]
YAP1 (104639310): transcriptional coactivator YAP1 [K16687]
WWTR1 (104635507): WW domain-containing transcription regulator protein 1 [K16820]
ACTR2 (104641105): actin-related protein 2 [K17260]
ACTR3B (104637129): actin-related protein 3B [K18584]
ACTR3 (104638509): actin-related protein 3 [K18584]
SHOC2 (104640849): leucine-rich repeat protein SHOC2 [K19613]
ANKRD6 (104629811): ankyrin repeat domain-containing protein 6 [K21435]
USH1C (104634713): harmonin [K21877]
USH1G (104640910): Usher syndrome type-1G protein [K21878]
TMC6 (104634338): transmembrane channel-like protein [K21988]
TMC2 (104636539): transmembrane channel-like protein [K21988]
TMC3 (104640708): transmembrane channel-like protein [K21988]
TMC7 (104641595): transmembrane channel-like protein [K21988]
TMC1 (104643455): transmembrane channel-like protein [K21988]
TMC5 (104643845): transmembrane channel-like protein [K21988]
CDH26 (104641760): cadherin 26 [K22658]
LIMA1 (104636087): LIM domain and actin-binding protein 1 [K23026]
CIB2 (104640308): calcium and integrin-binding protein 2 [K23837]
LHFPL5 (104632618): LHFPL tetraspan subfamily member protein [K23893]
LHFPL2 (104643987): LHFPL tetraspan subfamily member protein [K23893]
TMIE (104639549): transmembrane inner ear expressed protein [K23907]
PKP3 (104639419): plakophilin 3 [K28841]
